Organism: Zea mays
Source: MapMan bin assignment (MapMan store resource 537)

Genes assigned to this bin (1):
- LOC103644142 (trafficking protein particle complex subunit 8)

MapMan bin: Vesicle trafficking > multi-pathway trafficking regulation > vesicle tethering > TRAPP-III-complex-specific components > component TRAPPC8/TRS85
Identifier: 22.5.2.7.1
Parent bin: Vesicle trafficking > multi-pathway trafficking regulation > vesicle tethering > TRAPP-III-complex-specific components
